Organism: Ceratophyllum demersum
Source: MapMan bin assignment (PLAZA 5.0)

Genes assigned to this bin (1):
- CDE01G0129

MapMan bin: Protein modification > phosphorylation > TKL protein kinase superfamily > protein kinase (LRR-XII)
Identifier: 18.4.1.12
Parent bin: Protein modification > phosphorylation > TKL protein kinase superfamily
